Organism: Gluconacetobacter takamatsuzukensis. Proteins placed by automatic annotation (unreviewed entries).

Other members. Genes: shc (HLH27_14670, A0A7W4KG13)

Pathway: hopanoid biosynthesis (secondary metabolite biosynthesis) in Gluconacetobacter takamatsuzukensis.
